# mhc1-uba15
Organism: Xenopus tropicalis

Receptors in cell-cell communication lists:
vcam1: listed by ConnectomeDB2025; inferred from the human pair; PMID 19124746